Phytohormone action > brassinosteroid > perception and signal transduction > receptor complex > signalling protein kinase (BSK)
Elaeis guineensis, MapMan bin assignment (PLAZA 5.0)

Identifier: 11.3.2.1.4
Parent bin: Phytohormone action > brassinosteroid > perception and signal transduction > receptor complex

Genes assigned to this bin (6):
p5.00_sc00013_p0131, p5.00_sc00014_p0005, p5.00_sc00017_p0160, p5.00_sc00112_p0008, p5.00_sc00183_p0012, p5.00_sc00197_p0020
